Pathway: Tryptophan metabolism - Dehalogenimonas lykanthroporepellens
KEGG pathway dly00380
Organism: Dehalogenimonas lykanthroporepellens (Prokaryotes > Bacteria > Chloroflexota > Dehalogenimonas)
Derived from the reference map by orthology, which does not show that the pathway is active here.
Class: Metabolism > Amino acid metabolism

[Reactions]
* L-Formylkynurenine => L-Kynurenine. L-Formylkynurenine + H2O <=> Formate + L-Kynurenine (R01959, EC 3.5.1.9). Catalysed by arylformamidase: Dehly_0859.
* Formylanthranilate => Anthranilate. Formylanthranilate + H2O <=> Formate + Anthranilate (R00988, EC 3.5.1.9). Catalysed by arylformamidase: Dehly_0859.
* 5-Hydroxy-N-formylkynurenine => 5-Hydroxykynurenine. 5-Hydroxy-N-formylkynurenine + H2O <=> 5-Hydroxykynurenine + Formate (R04911, EC 3.5.1.9). Catalysed by arylformamidase: Dehly_0859.
